TRNA-queuosine biosynthesis in Clostridium luticellarii

Class: tRNA modification. Proteins placed by automatic annotation (unreviewed entries).

Member: preQ1 synthase (EC 1.7.1.13). Genes: queF (CLLU_18740, A0A2T0BMN1)
  7-aminomethyl-7-carbaguanine + 2 NADP(+) = 7-cyano-7-carbaguanine + 2 NADPH + 3 H(+) [RHEA:13409]
Member: tRNA-guanosine(34) preQ1 transglycosylase (EC 2.4.2.29). Genes: tgt (CLLU_22440, A0A2T0BLN9)
  7-aminomethyl-7-carbaguanine + guanosine(34) in tRNA = 7-aminomethyl-7-carbaguanosine(34) in tRNA + guanine [RHEA:24104]
Member: S-adenosylmethionine:tRNA ribosyltransferase-isomerase (EC 2.4.99.17). Genes: queA (CLLU_22430, A0A2T0BLL2)
  7-aminomethyl-7-carbaguanosine(34) in tRNA + S-adenosyl-L-methionine = epoxyqueuosine(34) in tRNA + adenine + L-methionine + 2 H(+) [RHEA:32155]
